A KEGG organism pathway
Organism: Desmodus rotundus (common vampire bat) (Eukaryotes > Animals > Mammals > Chiroptera)
The steps and any description are KEGG's general ones. This genome's genes are matched to them by orthology.

## Interactions and regulation (reference wiring, genes placed by orthology)
Key: -> activation, -| inhibition, => induced expression, =| repressed expression, --- binding, -+- dissociation, ..> indirect effect, -/- lost interaction, ... state change.
D-Fructose -> PIK3R2 group (PIK3R2, PIK3R3, PIK3R1, PIK3CD, PIK3CA, PIK3CB)
PIK3R2 group -> Phosphatidylinositol-3,4,5-trisphosphate
Phosphatidylinositol-3,4,5-trisphosphate -> AKT1/AKT3/AKT2
AKT1/AKT3/AKT2 -> 112299546 [SLC2A5] (indirect effect)
the complex of TAS1R2 + TAS1R3 -> GNAT3
GNAT3 -> PLCB4 group (PLCB4, PLCB1, PLCB2, PLCB3)
PLCB4 group -> Diacylglycerol
Diacylglycerol -> PRKCB
PRKCB -> SLC2A2 (indirect effect)

## Genes
HK2 (112302963): hexokinase-2 [K00844; EC 2.7.1.1]
HK1 (112305499): hexokinase-1 [K00844; EC 2.7.1.1]
HKDC1 (112305506): putative hexokinase HKDC1 [K00844; EC 2.7.1.1]
HK3 (112320357): hexokinase-3 isoform X1 [K00844; EC 2.7.1.1]
PIK3CD (112299448): phosphatidylinositol 4,5-bisphosphate 3-kinase catalytic subunit delta isoform [K00922; EC 2.7.1.153]
PIK3CA (112307667): phosphatidylinositol 4,5-bisphosphate 3-kinase catalytic subunit alpha isoform [K00922; EC 2.7.1.153]
PIK3CB (112310002): phosphatidylinositol 4,5-bisphosphate 3-kinase catalytic subunit beta isoform isoform X1 [K00922; EC 2.7.1.153]
G6PC3 (112298768): glucose-6-phosphatase 3 [K01084; EC 3.1.3.9]
G6PC1 (112298835): glucose-6-phosphatase isoform X1 [K01084; EC 3.1.3.9]
G6PC2 (112322295): glucose-6-phosphatase 2 isoform X1 [K01084; EC 3.1.3.9]
112313523: pancreatic alpha-amylase [K01176; EC 3.2.1.1]
SI (112304750): sucrase-isomaltase, intestinal [K01203; EC 3.2.1.48, 3.2.1.10]
LCT (112313063): lactase-phlorizin hydrolase [K01229; EC 3.2.1.108, 3.2.1.62]
FXYD2 (112314310): sodium/potassium-transporting ATPase subunit gamma isoform X1 [K01538]
ATP1A1 (112313776): sodium/potassium-transporting ATPase subunit alpha-1 isoform X1 [K01539; EC 7.2.2.13]
ATP1A4 (112315807): sodium/potassium-transporting ATPase subunit alpha-4 [K01539; EC 7.2.2.13]
ATP1A2 (112317734): sodium/potassium-transporting ATPase subunit alpha-2 [K01539; EC 7.2.2.13]
ATP1A3 (112320186): sodium/potassium-transporting ATPase subunit alpha-3 [K01539; EC 7.2.2.13]
ATP1B1 (112298654): sodium/potassium-transporting ATPase subunit beta-1 [K01540]
ATP1B3 (112301115): sodium/potassium-transporting ATPase subunit beta-3 [K01540]
ATP1B2 (112308526): sodium/potassium-transporting ATPase subunit beta-2 [K01540]
ATP1B4 (112310823): protein ATP1B4 isoform X1 [K01540]
PIK3R2 (112305224): phosphatidylinositol 3-kinase regulatory subunit beta [K02649]
PIK3R3 (112314466): phosphoinositide-3-kinase regulatory subunit alpha/beta/delta [K02649]
PIK3R1 (112321016): phosphatidylinositol 3-kinase regulatory subunit alpha isoform X1 [K02649]
AKT1 (112311458): RAC-alpha serine/threonine-protein kinase isoform X1 [K04456; EC 2.7.11.1]
AKT3 (112318919): RAC-gamma serine/threonine-protein kinase [K04456; EC 2.7.11.1]
AKT2 (112320130): RAC-beta serine/threonine-protein kinase [K04456; EC 2.7.11.1]
TAS1R2 (112298989): taste receptor type 1 member 2 [K04625]
TAS1R3 (112299588): taste receptor type 1 member 3 [K04626]
CACNA1D (112301160): voltage-dependent L-type calcium channel subunit alpha-1D isoform X1 [K04851]
PLCB4 (112304122): 1-phosphatidylinositol 4,5-bisphosphate phosphodiesterase beta-4 isoform X1 [K05858; EC 3.1.4.11]
PLCB1 (112304255): 1-phosphatidylinositol 4,5-bisphosphate phosphodiesterase beta-1 isoform X1 [K05858; EC 3.1.4.11]
PLCB2 (112311437): 1-phosphatidylinositol 4,5-bisphosphate phosphodiesterase beta-2 isoform X1 [K05858; EC 3.1.4.11]
PLCB3 (112317151): 1-phosphatidylinositol 4,5-bisphosphate phosphodiesterase beta-3 [K05858; EC 3.1.4.11]
SLC2A2 (112304870): solute carrier family 2, facilitated glucose transporter member 2 [K07593]
112299546: solute carrier family 2, facilitated glucose transporter member 5-like [K08143]
SLC37A4 (112314206): glucose-6-phosphate exchanger SLC37A4 isoform X1 [K08171]
MGAM2 (112299863): putative maltase-glucoamylase-like protein FLJ16351 [K12047; EC 3.2.1.20, 3.2.1.3]
MGAM (112299904): maltase-glucoamylase, intestinal [K12047; EC 3.2.1.20, 3.2.1.3]
112310392: sodium/glucose cotransporter 1-like [K14158]
SLC5A1 (112310404): sodium/glucose cotransporter 1 [K14158]
PRKCB (112304830): protein kinase C beta type [K19662; EC 2.7.11.13]
GNAT3 (112301954): guanine nucleotide-binding protein G(t) subunit alpha 3 [K19729]

This pathway is Carbohydrate digestion and absorption - Desmodus rotundus (common vampire bat).
KEGG pathway dro04973
Class: Organismal Systems > Digestive system
